Organism: Eragrostis curvula
Source: MapMan bin assignment (PLAZA 5.0)

Protein (4):
EJB05_23862 EJB05_27406 EJB05_39855 EJB05_54120

Protein (2):
EJB05_12327, EJB05_12348

Protein (6):
EJB05_01508 EJB05_06095 EJB05_26384 EJB05_39607 EJB05_51047 EJB05_54897

MapMan bin: Cytoskeleton organisation > microtubular network > microtubule dynamics > microtubule (MT) plus-end-tracking
Identifier: 20.1.5.1
Parent bin: Cytoskeleton organisation > microtubular network > microtubule dynamics
Child terms with annotated genes: Cytoskeleton organisation > microtubular network > microtubule dynamics > microtubule (MT) plus-end-tracking > MT plus-end-tracking protein (EB1) (4); Cytoskeleton organisation > microtubular network > microtubule dynamics > microtubule (MT) plus-end-tracking > MT plus-end-tracking protein (GPT) (2); Cytoskeleton organisation > microtubular network > microtubule dynamics > microtubule (MT) plus-end-tracking > MT plus-end-tracking protein (SPR1) (6)
